Organism: Ziziphus jujuba
Source: PlantRegMap
Method: promoter motif matches that lie in conserved elements or pass the FunTFBS conservation filter

Targets with a functional binding site (FunTFBS) (8):
LOC107425627, LOC107427814, LOC107435117, LOC107412836, LOC107431123, LOC107432236, LOC107412341, LOC107414346

Targets with a motif in a conserved element (14):
LOC107417614, LOC107428066, LOC107415369, LOC107405894, LOC107425881, LOC107428950, LOC107417055, LOC107417141, LOC107405889, LOC107413042, LOC107416725, LOC107424723, LOC107423842, LOC107417217

Regulon: LOC107415597 targets
Product: homeobox-leucine zipper protein ATHB-20
